Oxalate degradation in Mesorhizobium alhagi CCNWXJ12-2

Class: Metabolic intermediate degradation. Proteins placed by automatic annotation (unreviewed entries).

Sub-pathway: CO(2) and formate from oxalate
Step 1 of 2: formyl-CoA transferase (EC 2.8.3.16). Genes: frc (MAXJ12_11447, H0HQ59)
  formyl-CoA + oxalate = oxalyl-CoA + formate [RHEA:16545]
